Organism: Okibacterium fritillariae. Proteins placed by automatic annotation (unreviewed entries).

Sub-pathway: S-adenosyl-L-methionine from L-methionine
Step 1 of 1: methionine adenosyltransferase (EC 2.5.1.6). Genes: metK (SAMN06309945_1562, A0A1T5JHI9)
  L-methionine + ATP + H2O = S-adenosyl-L-methionine + phosphate + diphosphate [RHEA:21080]

Pathway: S-adenosyl-L-methionine biosynthesis (amino-acid biosynthesis) in Okibacterium fritillariae.
